Tetrahydrofolate biosynthesis in Flavobacterium fryxellicola

Class: Cofactor biosynthesis. Proteins placed by automatic annotation (unreviewed entries).

Sub-pathway: 2-amino-4-hydroxy-6-hydroxymethyl-7,8-dihydropteridine diphosphate from 7,8-dihydroneopterin triphosphate
Step 3 of 4: dihydroneopterin aldolase (EC 4.1.2.25). Genes: FBFR_07135 (A0A167XKT0)
  7,8-dihydroneopterin = 6-hydroxymethyl-7,8-dihydropterin + glycolaldehyde [RHEA:10540]

Sub-pathway: 7,8-dihydrofolate from 2-amino-4-hydroxy-6-hydroxymethyl-7,8-dihydropteridine diphosphate and 4-aminobenzoate
Step 1 of 2: dihydropteroate synthase (EC 2.5.1.15). Genes: FBFR_03375 (A0A167YTP4)
  (7,8-dihydropterin-6-yl)methyl diphosphate + 4-aminobenzoate = 7,8-dihydropteroate + diphosphate [RHEA:19949]

Sub-pathway: 5,6,7,8-tetrahydrofolate from 7,8-dihydrofolate
Step 1 of 1: dihydrofolate reductase (EC 1.5.1.3). Genes: FBFR_15760 (A0A167U0K6)
  (6S)-5,6,7,8-tetrahydrofolate + NADP(+) = 7,8-dihydrofolate + NADPH + H(+) [RHEA:15009]

Not placed at a step:
Other members. Genes: FBFR_09345 (A0A167X5T7)
